Organism: Duganella radicis. Proteins placed by automatic annotation (unreviewed entries).

Sub-pathway: L-tryptophan from chorismate
Step 1 of 5: anthranilate synthase (EC 4.1.3.27). Genes: trpE (GM676_21720, A0A6L6PN79)
  chorismate + L-glutamine = anthranilate + pyruvate + L-glutamate + H(+) [RHEA:21732]
Step 2 of 5: anthranilate phosphoribosyltransferase (EC 2.4.2.18). Genes: trpD (GM676_21730, A0A6L6PNK3)
  N-(5-phospho-beta-D-ribosyl)anthranilate + diphosphate = 5-phospho-alpha-D-ribose 1-diphosphate + anthranilate [RHEA:11768]
Step 3 of 5: phosphoribosylanthranilate isomerase (EC 5.3.1.24). Genes: trpF (GM676_09690, A0A6L6PGI4)
  N-(5-phospho-beta-D-ribosyl)anthranilate = 1-(2-carboxyphenylamino)-1-deoxy-D-ribulose 5-phosphate [RHEA:21540]
Step 4 of 5: indole-3-glycerol-phosphate synthase (EC 4.1.1.48). Genes: trpC (GM676_21740, A0A6L6PMK0)
  1-(2-carboxyphenylamino)-1-deoxy-D-ribulose 5-phosphate + H(+) = (1S,2R)-1-C-(indol-3-yl)glycerol 3-phosphate + CO2 + H2O [RHEA:23476]
Step 5 of 5: tryptophan synthase (EC 4.2.1.20). Genes: trpB (GM676_09695, A0A6L6PFK2), trpA (GM676_09700, A0A6L6PGY5)
  (1S,2R)-1-C-(indol-3-yl)glycerol 3-phosphate + L-serine = D-glyceraldehyde 3-phosphate + L-tryptophan + H2O [RHEA:10532]

Pathway: L-tryptophan biosynthesis (amino-acid biosynthesis) in Duganella radicis.
